Target: Stoml2
Organism: Rattus norvegicus (translated from human by orthology)
Evidence: text mining, prediction, high-throughput screens or automatic expansion of pathway diagrams; not curated as such by hand
Identifier: Q4FZT0
Protein name: Stomatin-like protein 2, mitochondrial

Text-mined or predicted regulation:
- Lyn (Tyrosine-protein kinase Lyn) acts on Stoml2 [NetworKIN; PMID 17570479]
- Transcription factors without a cited paper, each regulates transcription of Stoml2: A0A8I6ASJ8, A6JL60 [ENCODE-proximal]
- Phosphorylation at Tyr124 by Lyn [KEA; PMID 17570479]